Staphylococcus hominis S34-1
============================

Carbohydrate-active enzymes of this genome, by CAZy family (locus or protein name [GenBank protein]).
Taxonomy ID: 1290
Lineage: cellular organisms; Bacteria; Bacillati; Bacillota; Bacilli; Caryophanales; Staphylococcaceae; Staphylococcus
Glycoside Hydrolases (GH) in 9 proteins; GlycosylTransferases (GT) in 17 proteins; Carbohydrate Esterases (CE) in 1 proteins; Carbohydrate-Binding Modules (CBM) in 4 proteins

GH1
  FGY92_03445 (LacG) [UJB22711.1]
GH13
  FGY92_06200 [UJB23195.1]
GH32
  FGY92_04155 [UJB22834.1]
GH73
  FGY92_01350 [UJB22321.1]
  FGY92_02960 [UJB22616.1]
  FGY92_05005 [UJB22963.1]
  FGY92_08215 [UJB23585.1]
GHnc
  FGY92_03905 [UJB22791.1]
  FGY92_02400 [UJB22524.1]
GT2
  FGY92_00490 [UJB22167.1]
  FGY92_09300 [UJB23793.1]
  FGY92_09550 [UJB23842.1]
  FGY92_09565 [UJB23845.1]
GT4
  FGY92_06405 (BshA) [UJB23235.1]
  FGY92_01460 [UJB22341.1]
  FGY92_02720 [UJB22569.1]
  FGY92_01475 [UJB22344.1]
  FGY92_01845 [UJB22415.1]
GT26
  FGY92_09585 [UJB23848.1]
GT28
  FGY92_06570 [UJB23266.1]
  FGY92_08330 [UJB23606.1]
GT51
  FGY92_04510 [UJB22903.1]
  FGY92_05185 [UJB22997.1]
  FGY92_06445 [UJB23243.1]
GT119
  FGY92_07910 [UJB23524.1]
  FGY92_03960 [UJB22802.1]
CE9
  FGY92_00995 (NagA) [UJB22254.1]
CBM50
  FGY92_06300 (EbpS) [UJB23215.1]
CBM50+CBM50
  FGY92_09060 [UJB23745.1]
  FGY92_09470 [UJB23827.1]
CBM50+CBM50+CBM50
  FGY92_10575 [UJB24016.1]